# Vitamin B6 metabolism - Agromyces marinus
KEGG pathway amau00750
Organism: Agromyces marinus (Prokaryotes > Bacteria > Actinomycetota > Agromyces)
Projected from a reference pathway through KEGG orthologs, so not all of it need apply to this organism.
Only part of this genome's gene assignments is listed here.
Class: Metabolism > Metabolism of cofactors and vitamins

Reactions:
- 2-Oxo-3-hydroxy-4-phosphobutanoate <=> O-Phospho-4-hydroxy-L-threonine. O-Phospho-4-hydroxy-L-threonine + 2-Oxoglutarate <=> 2-Oxo-3-hydroxy-4-phosphobutanoate + L-Glutamate (R05085, EC 2.6.1.52). Catalysed by phosphoserine aminotransferase: serC (DSM26151_21660).
- Pyridoxine phosphate => Pyridoxal phosphate. Pyridoxine phosphate + Oxygen <=> Hydrogen peroxide + Pyridoxal phosphate (R00278, EC 1.4.3.5). Catalysed by pyridoxamine 5'-phosphate oxidase: pdxH (DSM26151_21450).
- D-Ribose 5-phosphate + D-Glyceraldehyde 3-phosphate + L-Glutamine => Pyridoxal phosphate. D-Ribose 5-phosphate + D-Glyceraldehyde 3-phosphate + L-Glutamine <=> Pyridoxal phosphate + L-Glutamate + 3 H2O + Orthophosphate (R10089, EC 4.3.3.6). Catalysed by pyridoxal 5'-phosphate synthase pdxS subunit: pdxS (DSM26151_16560); pyridoxal 5'-phosphate synthase pdxT subunit: pdxT (DSM26151_16550).
- O-Phospho-4-hydroxy-L-threonine => 4-Hydroxy-L-threonine. O-Phospho-4-hydroxy-L-threonine + H2O <=> 4-Hydroxy-L-threonine + Orthophosphate (R05086, EC 4.2.3.1). Catalysed by threonine synthase: thrC (DSM26151_10050).
- Pyridoxal => Pyridoxal phosphate. ATP + Pyridoxal <=> ADP + Pyridoxal phosphate (R00174, EC 2.7.1.35). Catalysed by pyridoxine kinase: pdxY (DSM26151_16580).
- Pyridoxine <=> Pyridoxal. Pyridoxine + Oxygen <=> Pyridoxal + Hydrogen peroxide (R01711, EC 1.4.3.5). Catalysed by pyridoxamine 5'-phosphate oxidase: pdxH.
- Pyridoxine => Pyridoxine phosphate. ATP + Pyridoxine <=> ADP + Pyridoxine phosphate (R01909, EC 2.7.1.35). Catalysed by pyridoxine kinase: pdxY.
- Pyridoxamine phosphate => Pyridoxal phosphate. Pyridoxamine phosphate + H2O + Oxygen <=> Pyridoxal phosphate + Ammonia + Hydrogen peroxide (R00277, EC 1.4.3.5). Catalysed by pyridoxamine 5'-phosphate oxidase: pdxH.
- Pyridoxamine <=> Pyridoxal. Pyridoxamine + H2O + Oxygen <=> Pyridoxal + Ammonia + Hydrogen peroxide (R01710, EC 1.4.3.5). Catalysed by pyridoxamine 5'-phosphate oxidase: pdxH.
- Pyridoxamine => Pyridoxamine phosphate. ATP + Pyridoxamine <=> ADP + Pyridoxamine phosphate (R02493, EC 2.7.1.35). Catalysed by pyridoxine kinase: pdxY.

Modules complete in this genome:
- Pyridoxal phosphate biosynthesis, R5P + glyceraldehyde-3P + glutamine => pyridoxal-P (M00916)
